86332.3 (emmamglass/ProbioticsAndWomensHealth): Fatty acid elongation
Organism: Mogibacterium pumilum
14 reactions and 2 genes.
The model file names no subsystems; reactions are grouped by the subsystem or pathway that their identifiers have in BiGG, VMH, KEGG or MetaCyc, so a group may be only a fragment of its pathway.
Gene identifiers with a prefix, such as dex:HWD60_13890, appear to be sequence matches in KEGG and can belong to other species.

- (S)-3-Hydroxyacyl-CoA <=> trans-2-Enoyl-CoA + H2O in the cytosol. (3S)-3-Hydroxyacyl-CoA hydro-lyase (EC 4.2.1.-, 4.2.1.134, 4.2.1.17), encoded by dex:HWD60_13890.
- 3-Oxopalmitoyl-CoA + NADH + H+ <=> NAD + (S)-3-Hydroxyhexadecanoyl-CoA in the cytosol. 3-Hydroxyacyl-Coa Dehydrogenase (C16:0) (EC 1.1.1.211, 1.1.1.35), encoded by mdv:C5Q96_05340.
- (S)-3-Hydroxyhexadecanoyl-CoA <=> (2E)-Hexadecenoyl-CoA + H2O in the cytosol. Enoyl-Coa Hydratase (C16:0) (EC 4.2.1.17, 4.2.1.74), encoded by dex:HWD60_13890.
- 3-Oxooctanoyl-CoA + NADH + H+ <=> NAD + (S)-Hydroxyoctanoyl-CoA in the cytosol. 3-Hydroxyacyl-Coa Dehydrogenase (C8:0) (EC 1.1.1.211, 1.1.1.35), encoded by mdv:C5Q96_05340.
- (S)-Hydroxyoctanoyl-CoA <=> (2E)-Octenoyl-CoA + H2O in the cytosol. Enoyl-Coa Hydratase (C8:0) (EC 4.2.1.17, 4.2.1.74), encoded by dex:HWD60_13890.
- (S)-3-Hydroxyacyl-CoA + NAD <=> 3-Oxoacyl-CoA + NADH + H+ in the cytosol. (3S)-3-Hydroxyacyl-CoA:NAD+ oxidoreductase (EC 1.1.1.-, 1.1.1.211, 1.1.1.35), encoded by mdv:C5Q96_05340.
- 3-Oxodecanoyl-CoA + NADH + H+ <=> NAD + (S)-Hydroxydecanoyl-CoA in the cytosol. 3-Hydroxyacyl-Coa Dehydrogenase (C10:0) (EC 1.1.1.211, 1.1.1.35), encoded by mdv:C5Q96_05340.
- (S)-Hydroxydecanoyl-CoA <=> (2E)-Decenoyl-CoA + H2O in the cytosol. Enoyl-Coa Hydratase (C10:0) (EC 4.2.1.17, 4.2.1.74), encoded by dex:HWD60_13890.
- 3-Oxododecanoyl-CoA + NADH + H+ <=> NAD + (S)-3-Hydroxydodecanoyl-CoA in the cytosol. 3-Hydroxyacyl-Coa Dehydrogenase (C12:0) (EC 1.1.1.211, 1.1.1.35), encoded by mdv:C5Q96_05340.
- (S)-3-Hydroxydodecanoyl-CoA <=> (2E)-Dodecenoyl-CoA + H2O in the cytosol. Enoyl-Coa Hydratase (C12:0) (EC 4.2.1.17, 4.2.1.74), encoded by dex:HWD60_13890.
- 3-Oxohexanoyl-CoA + NADH + H+ <=> NAD + (S)-Hydroxyhexanoyl-CoA in the cytosol. 3-Hydroxyacyl-Coa Dehydrogenase (C6:0) (EC 1.1.1.211, 1.1.1.35), encoded by mdv:C5Q96_05340.
- (S)-Hydroxyhexanoyl-CoA <=> H2O + (2E)-Hexenoyl-CoA in the cytosol. Enoyl-Coa Hydratase (C6:0) (EC 4.2.1.-, 4.2.1.17, 4.2.1.74), encoded by dex:HWD60_13890.
- 3-Oxotetradecanoyl-CoA + NADH + H+ <=> NAD + (S)-3-Hydroxytetradecanoyl-CoA in the cytosol. 3-Hydroxyacyl-Coa Dehydrogenase (C14:0) (EC 1.1.1.211, 1.1.1.35), encoded by mdv:C5Q96_05340.
- (S)-3-Hydroxytetradecanoyl-CoA <=> (2E)-Tetradecenoyl-CoA + H2O in the cytosol. Enoyl-Coa Hydratase (C14:0) (EC 4.2.1.17, 4.2.1.74), encoded by dex:HWD60_13890.